Pyridoxal 5'-phosphate biosynthesis in Stackebrandtia nassauensis DSM 44728

Class: Cofactor biosynthesis. Proteins placed by automatic annotation (unreviewed entries).

Member: pyridoxal 5'-phosphate synthase (glutamine hydrolyzing) (EC 4.3.3.6). Genes: pdxS (Snas_2410, D3Q4R3)
  aldehydo-D-ribose 5-phosphate + D-glyceraldehyde 3-phosphate + L-glutamine = pyridoxal 5'-phosphate + L-glutamate + phosphate + 3 H2O + H(+) [RHEA:31507]
Member: pyridoxal 5'-phosphate synthase (glutamine hydrolyzing) (EC 4.3.3.6); glutaminase (EC 3.5.1.2). Genes: pdxT (Snas_2628, D3Q6D1)
  aldehydo-D-ribose 5-phosphate + D-glyceraldehyde 3-phosphate + L-glutamine = pyridoxal 5'-phosphate + L-glutamate + phosphate + 3 H2O + H(+) [RHEA:31507]
  L-glutamine + H2O = L-glutamate + NH4(+) [RHEA:15889]
